Protein homeostasis > ubiquitin-proteasome system > ubiquitin-fold protein deconjugation > RUB deconjugation > COP9 signalosome complex > component CSN5
Zea mays, MapMan bin assignment (PLAZA 5.0)

Identifier: 19.2.3.3.1.5
Parent bin: Protein homeostasis > ubiquitin-proteasome system > ubiquitin-fold protein deconjugation > RUB deconjugation > COP9 signalosome complex

Genes assigned to this bin (1):
- LOC100283276 (COP9 signalosome complex subunit 5b)
